A KEGG organism pathway
Organism: Streptococcus uberis (Prokaryotes > Bacteria > Bacilli > Streptococcus)
The steps and any description are KEGG's general ones. This genome's genes are matched to them by orthology.

Reactions:
- Catechol => 2-Hydroxymuconate semialdehyde. Catechol + Oxygen <=> 2-Hydroxymuconate semialdehyde (R00816, EC 1.13.11.2). Catalysed by catechol 2,3-dioxygenase: SUB1766.
- 2-Hydroxymuconate <=> gamma-Oxalocrotonate (R03966, EC 5.3.2.6). Catalysed by 4-oxalocrotonate tautomerase: SUB0869.
- 2-Carboxy-2,5-dihydro-5-oxofuran-2-acetate <=> 2-Oxo-2,3-dihydrofuran-5-acetate. 2-Carboxy-2,5-dihydro-5-oxofuran-2-acetate <=> 2-Oxo-2,3-dihydrofuran-5-acetate + CO2 (R03470, EC 4.1.1.44). Catalysed by 4-carboxymuconolactone decarboxylase: SUB1073.
- Glutaryl-CoA => Crotonoyl-CoA. Glutaryl-CoA + Electron-transferring flavoprotein <=> Crotonoyl-CoA + Reduced electron-transferring flavoprotein + CO2 (R02488, EC 1.3.8.6). Catalysed by glutaryl-CoA dehydrogenase: SUB1805.
- (S)-3-Hydroxybutanoyl-CoA => Acetoacetyl-CoA. (S)-3-Hydroxybutanoyl-CoA + NADP+ <=> Acetoacetyl-CoA + NADPH + H+ (R01976, EC 1.1.1.157). Catalysed by 3-hydroxybutyryl-CoA dehydrogenase: hbd (SUB1806).
- Acetoacetyl-CoA => Acetyl-CoA. 2 Acetyl-CoA <=> CoA + Acetoacetyl-CoA (R00238, EC 2.3.1.9). Catalysed by acetyl-CoA C-acetyltransferase: atoB2 (SUB1394), thlA (SUB1804).
- Glutaconyl-1-CoA => Crotonoyl-CoA. Glutaconyl-1-CoA <=> Crotonoyl-CoA + CO2 (R03028, EC 1.3.8.6, 7.2.4.5). Catalysed by carboxybiotin decarboxylase: gcdB (SUB1591); glutaconyl-CoA/methylmalonyl-CoA decarboxylase subunit gamma: SUB1592.
- 3-Sulfocatechol => 2-Hydroxymuconate. 3-Sulfocatechol + Oxygen + H2O <=> 2-Hydroxymuconate + Sulfite (R07795, EC 1.13.11.2). Catalysed by catechol 2,3-dioxygenase: SUB1766.

Compounds on the reference map, across all species:
Pyruvate; Acetyl-CoA; Oxaloacetate; Acetaldehyde; Catechol; Succinyl-CoA; Phenol; 4-Hydroxybenzoate; Benzoate; 2,3-Dihydroxybenzoate; 3,4-Dihydroxybenzoate; Acetoacetyl-CoA; Benzoyl-CoA; Glutaryl-CoA; Hydroquinone; 3-Hydroxybenzoate; 2-Hydroxy-2,4-pentadienoate; 2,5-Dihydroxybenzoate; 2-Hydroxymuconate semialdehyde; 3-Oxoadipate; Crotonoyl-CoA; Pimeloyl-CoA; (S)-3-Hydroxybutanoyl-CoA; 3-Carboxy-cis,cis-muconate; 2-Carboxy-2,5-dihydro-5-oxofuran-2-acetate; Benzene; Resorcinol; 2-Maleylacetate; 3-Oxoadipyl-CoA; Glutaconyl-1-CoA; cis,cis-Muconate; 2-Hydroxymuconate; 4-Methoxybenzoate; Benzene-1,2,4-triol; 4-Hydroxybenzoyl-CoA; gamma-Oxalocrotonate; 2-Oxo-2,3-dihydrofuran-5-acetate; 4-Hydroxy-2-oxopentanoate; 2-Pyrone-4,6-dicarboxylate; 3-Hydroxy-cis,cis-muconate; 4-Oxocyclohexanecarboxylate; cis-1,2-Dihydrobenzene-1,2-diol; 4-Carboxy-4-hydroxy-2-oxoadipate; (1E,3E)-4-Hydroxybuta-1,3-diene-1,2,4-tricarboxylate; trans-4-Hydroxycyclohexanecarboxylate; (1E)-4-Oxobut-1-ene-1,2,4-tricarboxylate; 3-Carboxy-2-hydroxymuconate semialdehyde; 4-Carboxy-2-hydroxymuconate semialdehyde; 3-Carboxy-2,5-dihydro-5-oxofuran-2-acetate; 2-Hydroxy-2-hydropyrone-4,6-dicarboxylate; Parapyruvate; 4-Methylene-2-oxoglutarate; (1R,6S)-1,6-Dihydroxycyclohexa-2,4-diene-1-carboxylate; Cyclohexa-1,5-diene-1-carbonyl-CoA; 2-Aminobenzenesulfonate; 3-Sulfocatechol; 3-Hydroxypimeloyl-CoA; 3-Oxopimeloyl-CoA; 6-Carboxyhex-2-enoyl-CoA; 6-Hydroxycyclohex-1-ene-1-carbonyl-CoA; Cyclohexa-2,5-diene-1-carbonyl-CoA; Cyclohexa-1,4-diene-1-carbonyl-CoA; Cyclohex-1-ene-1-carbonyl-CoA; 2-Hydroxycyclohexane-1-carbonyl-CoA; 2-Oxocyclohexane-1-carbonyl-CoA; 6-Oxocyclohex-1-ene-1-carbonyl-CoA; Cyclohexane-1-carboxylate; Cyclohexane-1-carbonyl-CoA; 5-Carboxy-2-pentenoyl-CoA; (S)-5-Oxo-2,5-dihydrofuran-2-acetate; 3,4-Didehydroadipyl-CoA; 3,4-Didehydroadipyl-CoA semialdehyde; 2,3-Epoxy-2,3-dihydrobenzoyl-CoA; 2,6-Dihydroxybenzoate; cis-4-Hydroxycyclohexane-1-carboxylate; 4-Oxocyclohex-2-ene-1-carboxylate; 4-Oxocyclohex-2,5-dienecarboxylate

Name of this pathway: Benzoate degradation - Streptococcus uberis
KEGG pathway sub00362
Class: Metabolism > Xenobiotics biodegradation and metabolism

Related pathways:
- Glycolysis / Gluconeogenesis; Citrate cycle (TCA cycle); Tyrosine metabolism; Phenylalanine metabolism; Aminobenzoate degradation; Folate biosynthesis
